Pathway: Sulfur metabolism - Mycolicibacterium aubagnense
KEGG pathway maub00920
Organism: Mycolicibacterium aubagnense (Prokaryotes > Bacteria > Actinomycetota > Mycolicibacterium)
Projected from a reference pathway through KEGG orthologs, so not all of it need apply to this organism.
Only part of this genome's gene assignments is listed here.
Class: Metabolism > Energy metabolism

Assimilatory sulfate reduction, sulfate => H2S (module M00176, complete in this genome):
Step 1: Sulfate <=> Adenylyl sulfate. ATP + Sulfate <=> Diphosphate + Adenylyl sulfate (R00529, EC 2.7.7.4). Catalysed by bifunctional enzyme CysN/CysC: MAUB_37720, cysNC (MAUB_45800); sulfate adenylyltransferase subunit 2: MAUB_37730, cysD (MAUB_45790).
Step 2: Adenylyl sulfate => 3'-Phosphoadenylyl sulfate. ATP + Adenylyl sulfate <=> ADP + 3'-Phosphoadenylyl sulfate (R00509, EC 2.7.1.25). Catalysed by bifunctional enzyme CysN/CysC: MAUB_37720, cysNC.
Step 3: 3'-Phosphoadenylyl sulfate => Sulfite. Thioredoxin + 3'-Phosphoadenylyl sulfate <=> Thioredoxin disulfide + Sulfite + Adenosine 3',5'-bisphosphate (R02021, EC 1.8.4.8). Catalysed by phosphoadenosine phosphosulfate reductase: cysH (MAUB_49600).
Step 4: Sulfite <=> Hydrogen sulfide. Hydrogen sulfide + 3 NADP+ + 3 H2O <=> Sulfite + 3 NADPH + 3 H+ (R00858, EC 1.8.1.2). Catalysed by sulfite reductase (NADPH) flavoprotein alpha-component: MAUB_52300. Alternatively: Hydrogen sulfide + 6 Oxidized ferredoxin + 3 H2O <=> Sulfite + 6 Reduced ferredoxin + 6 H+ (R00859, EC 1.8.7.1). Catalysed by sulfite reductase (ferredoxin): MAUB_49610.

Cysteine biosynthesis, serine => cysteine (module M00021, complete in this genome):
Step 1: L-Serine => O-Acetyl-L-serine. L-Serine + Acetyl-CoA <=> O-Acetyl-L-serine + CoA (R00586, EC 2.3.1.30). Catalysed by serine O-acetyltransferase: MAUB_49560.
Step 2: O-Acetyl-L-serine + Hydrogen sulfide => L-Cysteine. O-Acetyl-L-serine + Hydrogen sulfide <=> L-Cysteine + Acetate (R00897, EC 2.5.1.47). Catalysed by cysteine synthase: MAUB_28470, MAUB_49570.

Further reactions:
  3'-Phosphoadenylyl sulfate => Adenylyl sulfate. 3'-Phosphoadenylyl sulfate + H2O <=> Adenylyl sulfate + Orthophosphate (R00508, EC 3.1.3.7). Catalysed by 3'(2'), 5'-bisphosphate nucleotidase: MAUB_45810; bifunctional oligoribonuclease and PAP phosphatase NrnA: MAUB_55700.
  O-Succinyl-L-homoserine + Hydrogen sulfide => Succinate + L-Homocysteine. O-Succinyl-L-homoserine + Hydrogen sulfide <=> L-Homocysteine + Succinate (R01288, EC 2.5.1.48, 2.5.1.-). Catalysed by cystathionine gamma-synthase: MAUB_43190; O-succinylhomoserine sulfhydrylase: metZ (MAUB_25540).
  Hydrogen sulfide => Polysulfide. n Hydrogen sulfide + n Quinone <=> Polysulfide + n Hydroquinone (R10152, EC 1.8.5.4). Catalysed by sulfide:quinone oxidoreductase: MAUB_48960.
  Methanethiol => Dimethyl sulfide. S-Adenosyl-L-methionine + Methanethiol <=> S-Adenosyl-L-homocysteine + Dimethyl sulfide (R11546, EC 2.1.1.334). Catalysed by methanethiol S-methyltransferase: MAUB_49450.
  Thiosulfate => Sulfite. Thiosulfate + Cyanide ion <=> Sulfite + Thiocyanate (R01931, EC 2.8.1.1). Catalysed by thiosulfate/3-mercaptopyruvate sulfurtransferase: sseA (MAUB_17560), MAUB_27260, MAUB_39310.
  L-Homoserine => O-Succinyl-L-homoserine. Succinyl-CoA + L-Homoserine <=> CoA + O-Succinyl-L-homoserine (R01777, EC 2.3.1.46). Catalysed by homoserine O-acetyltransferase/O-succinyltransferase: metX (MAUB_18440).
  Dimethyl sulfone => Methanesulfonic acid. Dimethyl sulfone + 2 Reduced FMN + 2 Oxygen <=> Methanesulfonic acid + Formaldehyde + 2 FMN + 2 H2O (R10203, EC 1.14.14.35). Catalysed by dimethylsulfone monooxygenase: MAUB_41550.

Other genes on the map:
  cysA (MAUB_49550): sulfate/thiosulfate import ATP-binding protein CysA [K02045; EC 7.3.2.3]
  cysT (MAUB_49530): sulfate ABC transporter permease subunit CysT [K02046]
  cysW (MAUB_49540): sulfate ABC transporter permease subunit CysW [K02047]
  MAUB_02550: putative nitrate ABC transporter, periplasmic protein [K15553]
  ssuA (MAUB_15220): sulfonate ABC transporter substrate-binding protein [K15553]
  MAUB_32410: sulfonate ABC transporter periplasmic sulfonate-binding protein SsuA [K15553]
  MAUB_02560: putative nitrate ABC transporter, permease protein [K15554]
  MAUB_15200: hypothetical protein [K15554]
  MAUB_32390: sulfonate ABC transporter, permease protein SsuC [K15554]
  MAUB_02570: putative nitrate ABC transporter, ATP-binding protein [K15555; EC 7.6.2.14]
  MAUB_15210: ABC transporter ATP-binding protein [K15555; EC 7.6.2.14]
  ssuB (MAUB_32400): aliphatic sulfonates import ATP-binding protein SsuB [K15555; EC 7.6.2.14]
  MAUB_38260: sulfate ABC transporter, periplasmic protein [K23163]
  MAUB_49520: sulfate ABC transporter substrate-binding protein [K23163]

Modules complete in this genome:
  Cysteine biosynthesis, serine => cysteine (M00021)
  Assimilatory sulfate reduction, sulfate => H2S (M00176)
